Ethanolamine degradation in Vagococcus hydrophili

Class: Amine and polyamine degradation. Proteins placed by automatic annotation (unreviewed entries).

Member: ethanolamine ammonia-lyase (EC 4.3.1.7). Genes: eutC (G7082_08965, A0A6G8AU88), eutB (G7082_08960, A0A6G8AUN2)
  ethanolamine = acetaldehyde + NH4(+) [RHEA:15313]
